2-deoxy-D-ribose 1-phosphate degradation in Longilinea arvoryzae

Class: Carbohydrate degradation. Proteins placed by automatic annotation (unreviewed entries).

Sub-pathway: D-glyceraldehyde 3-phosphate and acetaldehyde from 2-deoxy-alpha-D-ribose 1-phosphate
Step 2 of 2: deoxyribose-phosphate aldolase (EC 4.1.2.4). Genes: deoC (LARV_01673, A0A0S7BJU6), deoC (LARV_03536, A0A0S7BKT8)
  2-deoxy-D-ribose 5-phosphate = D-glyceraldehyde 3-phosphate + acetaldehyde [RHEA:12821]
